RNA processing > RNA 3'-end processing > mRNA polyadenylation > Cleavage and Polyadenylation Specificity Factor (CPSF) complex > component CPSF160/Yhh1
Capsicum annuum, MapMan bin assignment (PLAZA 5.0)

Identifier: 16.3.1.2.1
Parent bin: RNA processing > RNA 3'-end processing > mRNA polyadenylation > Cleavage and Polyadenylation Specificity Factor (CPSF) complex

Genes assigned to this bin (1):
- CAN.G916.4
